Chlorocyclohexane and chlorobenzene degradation - Sphingomonas hankookensis
KEGG pathway shan00361
Organism: Sphingomonas hankookensis (Prokaryotes > Bacteria > Alphaproteobacteria > Sphingomonas)
Derived from the reference map by orthology, which does not show that the pathway is active here.
Class: Metabolism > Xenobiotics biodegradation and metabolism

Reactions
- Benzene => Phenol. Benzene + Oxygen + NADH + H+ <=> Phenol + NAD+ + H2O (R10042, EC 1.14.13.244). Catalysed by phenol/toluene 2-monooxygenase (NADH) P3/A3: PPZ50_08285; phenol/toluene 2-monooxygenase (NADH) P1/A1: PPZ50_08275; phenol/toluene 2-monooxygenase (NADH) P2/A2: PPZ50_08280; phenol/toluene 2-monooxygenase (NADH) P4/A4: PPZ50_08290; phenol/toluene 2-monooxygenase (NADH) P5/A5: PPZ50_08295.
- Phenol => Catechol. Phenol + Oxygen + NADH + H+ <=> Catechol + NAD+ + H2O (R10043, EC 1.14.13.244). Catalysed by phenol/toluene 2-monooxygenase (NADH) P3/A3: PPZ50_08285; phenol/toluene 2-monooxygenase (NADH) P1/A1: PPZ50_08275; phenol/toluene 2-monooxygenase (NADH) P2/A2: PPZ50_08280; phenol/toluene 2-monooxygenase (NADH) P4/A4: PPZ50_08290; phenol/toluene 2-monooxygenase (NADH) P5/A5: PPZ50_08295.
- 2,5-Dichloro-carboxymethylenebut-2-en-4-olide => 2,5-Dichloro-4-oxohex-2-enedioate. 2,5-Dichloro-carboxymethylenebut-2-en-4-olide + H2O <=> 2,5-Dichloro-4-oxohex-2-enedioate (R06835, EC 3.1.1.45). Catalysed by carboxymethylenebutenolidase: PPZ50_02880, PPZ50_07200.
- cis-2-Chloro-4-carboxymethylenebut-2-en-1,4-olide => 2-Chloromaleylacetate. cis-2-Chloro-4-carboxymethylenebut-2-en-1,4-olide + H2O <=> 2-Chloromaleylacetate (R05511, EC 3.1.1.45). Catalysed by carboxymethylenebutenolidase: PPZ50_02880, PPZ50_07200.
- trans-4-Carboxymethylenebut-2-en-4-olide => 2-Maleylacetate. trans-4-Carboxymethylenebut-2-en-4-olide + H2O <=> 2-Maleylacetate (R06838, EC 3.1.1.45). Catalysed by carboxymethylenebutenolidase: PPZ50_02880, PPZ50_07200.
- 4-Chlorocatechol => 3-Chloro-cis,cis-muconate. 4-Chlorocatechol + Oxygen <=> 3-Chloro-cis,cis-muconate (R04258, EC 1.13.11.1). Catalysed by catechol 1,2-dioxygenase: PPZ50_08240.
- cis-4-Carboxymethylenebut-2-en-4-olide => 2-Maleylacetate. cis-4-Carboxymethylenebut-2-en-4-olide + H2O <=> 2-Maleylacetate (R03893, EC 3.1.1.45). Catalysed by carboxymethylenebutenolidase: PPZ50_02880, PPZ50_07200.
- 3-Chloro-cis,cis-muconate => Protoanemonin. 3-Chloro-cis,cis-muconate <=> Protoanemonin + Hydrochloric acid + CO2 (R05390, EC 5.5.1.1). Catalysed by muconate cycloisomerase: PPZ50_08230.
- Protoanemonin => cis-Acetylacrylate. Protoanemonin + H2O <=> cis-Acetylacrylate (R05510, EC 3.1.1.45). Catalysed by carboxymethylenebutenolidase: PPZ50_02880, PPZ50_07200.
- Tetrachlorocatechol => Tetrachloro-cis,cis-muconate. Tetrachlorocatechol + Oxygen <=> Tetrachloro-cis,cis-muconate (R09134, EC 1.13.11.1). Catalysed by catechol 1,2-dioxygenase: PPZ50_08240.
- 2,3,5-Trichlorodienelactone => 2,3,5-Trichloromaleylacetate. 2,3,5-Trichlorodienelactone + H2O <=> 2,3,5-Trichloromaleylacetate (R09136, EC 3.1.1.45). Catalysed by carboxymethylenebutenolidase: PPZ50_02880, PPZ50_07200.
